A KEGG organism pathway
Organism: Tenacibaculum singaporense (Prokaryotes > Bacteria > Bacteroidota > Tenacibaculum)
Derived from the reference map by orthology, which does not show that the pathway is active here.

## Genes
* D6T69_13165: peptidase M15 [K08641; EC 3.4.13.22]
* D6T69_09070: D-alanine--D-alanine ligase [K01921; EC 6.3.2.4]
* alr (D6T69_15875): alanine racemase [K01775; EC 5.1.1.1]
* alr (D6T69_01355): alanine racemase [K01775; EC 5.1.1.1]
* murF (D6T69_05785): UDP-N-acetylmuramoyl-tripeptide--D-alanyl-D-alanine ligase [K01929; EC 6.3.2.10]
* D6T69_04940: phospho-N-acetylmuramoyl-pentapeptide-transferase [K01000; EC 2.7.8.13]
* murG (D6T69_04960): undecaprenyldiphospho-muramoylpentapeptide beta-N-acetylglucosaminyltransferase [K02563; EC 2.4.1.227]

This pathway is Vancomycin resistance - Tenacibaculum singaporense.
KEGG pathway tsig01502
Class: Human Diseases > Drug resistance: antimicrobial

Vancomycin (VCM) is a glycopeptide antibiotic agent that inhibits the synthesis of peptidolgycan in the production of bacterial cell walls. It is active in most Gram-positive bacteria and acts by binding to the D-Ala-D-Ala C-terminus of pentapeptide, thus blocking the addition of subunits to the peptidoglycan backbone. The resistance to VCM was first described among enterococci in the late 1980s in Europe. Subsequently, vancomycin-resistant enteococci (VRE) have been observed in many countries. The genes encoding resistance are carried on plasmids that can tranfer themselves from cell to cell and on tranponsons that can jump from plamids to the chromosome. Up to now, at least six resistance operon types are characterized, namely VanA, VanB, VanC, VanD, VanE and VanG. The VanA and VanB operons are detected on plasmids or in the chromosome, whereas the rest are found in the chromosome. In addition, Streptomyces, which is non-pathogenic, non-glycopeptide-producing actinomycete, also shows high-level resistance to VCM. In Streptomyces, novel genes (vanK and vanJ) are characterized with no counterparts found in the resistance clusters of pathogenic bacteria. The expression of vancomycin resistance pathway is induced by the VanS-VanR two component system, and D-Ala-D-Lac or D-Ala-D-Ser dipsipeptides are formed in place of D-Ala-D-Ala dipeptide. Thus, VCM cannot bind to pentadepsipeptide[D-Lac] or pentadepsipeptide[D-Ser]. The D-Ala-D-Lac variation shows high levels of resistance to VCM, especially in VanA type, wheras the D-Ala-D-Ser variation shows low levels of resistance. The modified pepidoglycan can interact with cross-linking enzymes (PBPs), thus cell wall is successfully formed.
